EMBL GEMs Desulfocurvus vexinensis DSM 17965: genome-scale metabolic model of Desulfocurvus vexinensis DSM 17965
Built automatically with CarveMe from the RefSeq genome (Machado et al. 2018, PMID 30192979).

The model has 1257 reactions, 965 metabolites and 640 genes. Metabolites by compartment: cytosol 713, periplasm 149, extracellular space 103.
The model file names no subsystems; reactions are grouped by the subsystem or pathway that their identifiers have in BiGG, VMH, KEGG or MetaCyc, so a group may be only a fragment of its pathway.

Subsystems (reactions, genes):
- Glycerophospholipid metabolism: 114, 15
- Cell Envelope Biosynthesis: 106, 43
- Exchange and demand reactions: 106, 0
- Cofactor and Prosthetic Group Biosynthesis: 104, 79
- Nucleotide Salvage Pathway: 86, 56
- Transport, Inner Membrane: 83, 53
- Lipopolysaccharide Biosynthesis / Recycling: 50, 27
- Transport, Outer Membrane Porin: 47, 3
- Alternate Carbon Metabolism: 45, 43
- Transport: 40, 50
- Membrane Lipid Metabolism: 30, 5
- Inorganic Ion Transport and Metabolism: 26, 18
- Arginine and proline metabolism: 25, 23
- Tyrosine, Tryptophan, and Phenylalanine Metabolism: 22, 30
- Purine and Pyrimidine Biosynthesis: 21, 20
- Glycolysis / Gluconeogenesis: 21, 30
- Transport, extracellular: 19, 12
- Valine, leucine, and isoleucine metabolism: 16, 15
- Transport, Outer Membrane: 15, 3
- Amino Acid Metabolism: 13, 11
- Threonine and Lysine Metabolism: 13, 13
- Folate Metabolism: 12, 8
- Histidine metabolism: 12, 11
- Murein Recycling: 11, 14
- Reactions with no subsystem: 11, 11
- Glycine and Serine Metabolism: 11, 8
- Pentose phosphate pathway: 11, 9
- Murein Biosynthesis: 10, 5
- Vitamins and Cofactor Biosynthesis: 10, 9
- Cysteine Metabolism: 9, 11
- Methionine Metabolism: 8, 4
- Oxidative Phosphorylation: 8, 18
- Energy Metabolism: 8, 13
- Amino acids and related molecules: 8, 5
- Citric Acid Cycle: 7, 7
- Alanine and Aspartate Metabolism: 7, 13
- Nucleotide Metabolism: 6, 6
- Lysine metabolism: 6, 3
- NAD Metabolism: 6, 3
- Pyruvate metabolism: 4, 5
- Nucleotides: 4, 2
- 4 hydroxyphenylacetate catabolism: 4, 2
- Glutamate metabolism: 4, 6
- Glycine, serine, alanine, and threonine metabolism: 4, 4
- Nitrogen metabolism: 4, 3
- Butanoate metabolism: 3, 2
- Pyrimidine metabolism: 3, 2
- Folate biosynthesis: 3, 2
- Fatty acid activation: 3, 3
- TCA cycle: 3, 6
- Central Metabolism: 3, 5
- Anaplerotic Reactions: 3, 3
- Aromatic Acid Breakdown: 2, 1
- Purine synthesis: 2, 1
- Tryptophan metabolism: 2, 2
- Polyprenyl Metabolism: 2, 1
- Fatty Acid Metabolism: 2, 0
- Fructose and mannose metabolism: 2, 2
- Glyoxylate and dicarboxylate metabolism: 2, 1
- Putative Transporters: 2, 1
- Tyrosine metabolism: 2, 2
- Biomass and maintenance functions: 2, 3
- Gluconeogenesis: 2, 0
- Carbohydrate Metabolism: 1, 1
- Riboflavin metabolism: 1, 1
- Vitamins & Cofactor Biosynthesis: 1, 1
- Propanoate metabolism: 1, 2
- Alternate Carbon, Butanediol Metabolism: 1, 0
- Thiamine metabolism: 1, 1
- IMP Biosynthesis: 1, 1
- Secondary transporters: 1, 0
- Purine metabolism: 1, 0
- Glycerolipid metabolism: 1, 1
- Fatty Acid Degradation: 1, 2
- Wood Ljungadhl Pathway: 1, 1
- Iron uptake and metabolism: 1, 0
- Glycine, serine and threonine metabolism: 1, 0
- One carbon pool by folate: 1, 1
- Respiratory chain: 1, 0
- Starch and sucrose metabolism: 1, 1
- Carbohydrates and related molecules: 1, 0
- Other: 1, 0
- Alanine, aspartate and glutamate metabolism: 1, 1
- SUCC transport: 1, 1
- Phosphate and sulfur: 1, 0
- Lipopolysaccharide biosynthesis: 1, 1
- Cofactor and Prosthetic Group Metabolism: 1, 2
- ATP-driven transport: 1, 5
- Sulfur metabolism: 1, 0
- Aminosugar metabolism: 1, 1

Biomass reaction Biomass reaction: 0.000215957 10-Formyltetrahydrofolate + 0.497466 L-Alanine + 0.000215957 S-Adenosyl-L-methionine + 0.286451 L-Arginine + 0.233442 L-Asparagine + 0.233442 L-Aspartate + 52.4155 ATP + 0.00504062 Calcium + 0.00504062 Chloride + 0.000557809 Coenzyme A + 9.68419e-05 Co2+ + 0.129292 CTP + 0.000686609 Cu2+ + 0.0886878 L-Cysteine + 0.0253397 DATP + 0.0261638 DCTP + 0.0261638 DGTP + 0.0253397 DTTP + 0.000215957 Flavin adenine dinucleotide oxidized + 0.00650293 Fe2+ + 0.00756142 Fe3+ + 0.254849 L-Glutamine + 0.254849 L-Glutamate + 0.59329 Glycine + 0.208303 GTP + 47.0666 H2O + 0.0917461 L-Histidine + 0.281354 L-Isoleucine + 0.189029 Potassium + 0.436303 L-Leucine + 0.332324 L-Lysine + 0.148832 L-Methionine + 0.00840103 Magnesium + 0.000215957 5,10-Methylenetetrahydrofolate + 0.000669178 Mn2+ + 9.68419e-05 Menaquinol 8 + 0.00177318 Nicotinamide adenine dinucleotide + 0.000432883 Nicotinamide adenine dinucleotide phosphate + 0.179414 L-Phenylalanine + 0.214074 L-Proline + 0.000215957 Pyridoxal 5'-phosphate + 0.000215957 Riboflavin + 0.208977 L-Serine + 0.004201 Sulfate + 0.000215957 5,6,7,8-Tetrahydrofolate + 0.000215957 Thiamine diphosphate + 0.245675 L-Threonine + 0.0550478 L-Tryptophan + 0.133541 L-Tyrosine + 0.0968419 Undecaprenyl-diphospho-N-acetylmuramoyl-(N-acetylglucosamine)-L-ala-D-glu-meso-2,6-diaminopimeloyl-D-ala-D-ala + 0.139553 UTP + 0.409798 L-Valine + 0.000330231 Zinc => 52.2462 ADP + 52.2462 H+ + 52.242 Phosphate + 0.749462 Diphosphate